IMP biosynthesis via salvage pathway in Micromonospora marina

Class: Purine metabolism. Proteins placed by automatic annotation (unreviewed entries).

Sub-pathway: IMP from hypoxanthine
Step 1 of 1: hypoxanthine phosphoribosyltransferase (EC 2.4.2.8). Genes: GA0070215_11538 (A0A1C4Z823)
  IMP + diphosphate = hypoxanthine + 5-phospho-alpha-D-ribose 1-diphosphate [RHEA:17973]
  GMP + diphosphate = guanine + 5-phospho-alpha-D-ribose 1-diphosphate [RHEA:25424]
